Organism: Corynebacterium frankenforstense DSM 45800. Proteins placed by automatic annotation (unreviewed entries).

Sub-pathway: 7,8-dihydroneopterin triphosphate from GTP
Step 1 of 1: GTP cyclohydrolase I (EC 3.5.4.16). Genes: folE (CFRA_10345, A0A1L7CUL6)
  GTP + H2O = 7,8-dihydroneopterin 3'-triphosphate + formate + H(+) [RHEA:17473]

Pathway: 7,8-dihydroneopterin triphosphate biosynthesis (cofactor biosynthesis) in Corynebacterium frankenforstense DSM 45800.
